A KEGG organism pathway
Organism: Bartonella sp. 1-1C (Prokaryotes > Bacteria > Alphaproteobacteria > Bartonella)
Genes are placed on KEGG's reference pathway by orthology. The organism may not use every step.

Genes
B11Cv2_004040: outer membrane protein [K12340]
B11Cv2_007650: protein translocase subunit secF/protein translocase subunit secD [K12257]
B11Cv2_004560: protein translocase subunit secE/sec61 gamma [K03073]
B11Cv2_007590: protein translocase subunit secG [K03075]
B11Cv2_004370: protein translocase subunit secY/sec61 alpha [K03076]
B11Cv2_002570: protein translocase subunit yajC [K03210]
B11Cv2_010530: protein translocase subunit yidC [K03217]
B11Cv2_002180: protein translocase subunit secA [K03070; EC 7.4.2.8]
B11Cv2_012970: signal recognition particle-docking protein FtsY [K03110]
B11Cv2_013990: protein translocase subunit secB [K03071]
B11Cv2_012460: signal recognition particle subunit FFH/SRP54 (srp54) [K03106; EC 3.6.5.4]
B11Cv2_002480: sec-independent protein translocase protein TatA [K03116]
B11Cv2_002490: sec-independent protein translocase protein TatB [K03117]
B11Cv2_002500: Sec-independent protein translocase TatC [K03118]
B11Cv2_007090: type IV secretion system protein VirB2 [K03197]
B11Cv2_007280: type IV secretion system protein VirB2 [K03197]
B11Cv2_013710: type IV secretion system protein VirB2 [K03197]
B11Cv2_007100: type IV secretion system protein VirB3 [K03198]
B11Cv2_007270: type IV secretion system protein VirB3 [K03198]
B11Cv2_013700: type IV secretion system protein VirB3 [K03198]
B11Cv2_007160: type IV secretion system protein VirB9 [K03204]
B11Cv2_013640: type IV secretion system protein VirB9 [K03204]
B11Cv2_007130: type IV secretion system protein VirB6 [K03201]
B11Cv2_013670: type IV secretion system protein VirB6 [K03201]
B11Cv2_007150: type IV secretion system protein VirB8 [K03203]
B11Cv2_013650: type IV secretion system protein VirB8 [K03203]
B11Cv2_007170: type IV secretion system protein VirB10 [K03195]
B11Cv2_013630: type IV secretion system protein VirB10 [K03195]
B11Cv2_007110: type IV secretion system protein VirB4 [K03199; EC 7.4.2.8]
B11Cv2_013690: type IV secretion system protein VirB4 [K03199; EC 7.4.2.8]
B11Cv2_007180: type IV secretion system protein VirB11 [K03196; EC 7.4.2.8]
B11Cv2_007220: type IV secretion system protein VirD4 [K03205; EC 7.4.2.8]

This pathway is Bacterial secretion system - Bartonella sp. 1-1C.
KEGG pathway baro03070
Class: Environmental Information Processing > Membrane transport
